Others in Herbaspirillum huttiense AU6965 10 3
Subsystem of AGORA2 Herbaspirillum huttiense AU6965 10 3, a genome-scale metabolic model of Herbaspirillum huttiense AU6965 10 3, version 2.01. It holds 3 reactions and 7 genes.
Reactions are grouped by the subsystem they have in other AGORA2 strains.

1. Malonate decarboxylase (MALDC), EC 4.1.1.89
   Malonate + H+ -> Acetate + CO2  (cytoplasm)
   Genes: Herbaspirillum_huttiense_AU6965_10_3__.RAST.CDS.2128 and Herbaspirillum_huttiense_AU6965_10_3__.RAST.CDS.2129 and unknown genes and Herbaspirillum_huttiense_AU6965_10_3__.RAST.CDS.2130 and Herbaspirillum_huttiense_AU6965_10_3__.RAST.CDS.2131 and Herbaspirillum_huttiense_AU6965_10_3__.RAST.CDS.2132

2. NADPH protein-disulfide oxidoreductase (PRODTHLOX)
   NADP+ + Protein dithiol <-> H+ + NADPH + Protein disulfide  (cytoplasm)
   Genes: Herbaspirillum_huttiense_AU6965_10_3__.RAST.CDS.5253

3. Peptide-methionine thioredoxin-disulfide S-oxidoreductase (TRDOXOX)
   H2O + Peptide-L-methionine + Oxidized thioredoxin <-> Peptide-L-methionine (R)-S-oxide + Reduced thioredoxin  (cytoplasm)
   Genes: Herbaspirillum_huttiense_AU6965_10_3__.RAST.CDS.1184